# Aeromonas sp. ASNIH3

Carbohydrate-active enzymes of this genome, by CAZy family (locus or protein name [GenBank protein]).
Taxonomy ID: 1636608
Lineage: cellular organisms; Bacteria; Pseudomonadati; Pseudomonadota; Gammaproteobacteria; Aeromonadales; Aeromonadaceae; Aeromonas; unclassified Aeromonas
Glycoside Hydrolases (GH) in 49 proteins; GlycosylTransferases (GT) in 31 proteins; Carbohydrate Esterases (CE) in 3 proteins; Auxiliary Activitys (AA) in 1 proteins; Carbohydrate-Binding Modules (CBM) in 14 proteins

GH1
  C2U39_10035 [AUV12484.1]
  C2U39_16965 [AUV13700.1]
  C2U39_09530 [AUV12395.1]
GH2
  C2U39_00010 [AUV10710.1]
  C2U39_20565 (LacZ) [AUV14310.1]
GH3
  C2U39_10055 [AUV12488.1]
  C2U39_16945 [AUV13696.1]
GH8
  C2U39_18775 [AUV14890.1]
GH9
  C2U39_06425 [AUV11842.1]
GH13
  C2U39_09665 [AUV12421.1]
  C2U39_03810 [AUV11396.1]
  C2U39_01630 [AUV11012.1]
  C2U39_16410 [AUV13597.1]
  C2U39_02885 (TreC) [AUV11237.1]
GH16
  C2U39_16975 [AUV13701.1]
GH18+CBM5+CBM5
  C2U39_17630 [AUV13815.1]
GH19
  C2U39_08895 [AUV12281.1]
GH20
  C2U39_07180 [AUV11981.1]
  C2U39_06415 [AUV11840.1]
GH23
  C2U39_12085 [AUV12838.1]
  C2U39_02575 [AUV14670.1]
  C2U39_15995 [AUV14860.1]
  C2U39_07330 [AUV12004.1]
  C2U39_03130 [AUV11276.1]
  C2U39_01075 [AUV10908.1]
  C2U39_17720 [AUV14878.1]
  C2U39_12605 [AUV12927.1]
GH23+CBM50+CBM50+CBM50
  C2U39_07360 [AUV12009.1]
GH32
  C2U39_14950 [AUV13330.1]
GH36
  C2U39_09240 [AUV12344.1]
GH73
  C2U39_14215 [AUV13203.1]
GH77
  C2U39_18510 [AUV13971.1]
GH84
  C2U39_06920 [AUV11933.1]
GH102
  C2U39_11540 [AUV12745.1]
GH103
  C2U39_10395 [AUV12535.1]
  C2U39_05490 (MltB) [AUV11681.1]
  C2U39_07240 [AUV11991.1]
GH104
  C2U39_11395 [AUV12717.1]
GH108
  C2U39_00220 [AUV10747.1]
GHnc
  C2U39_23005 [AUV15017.1]
  C2U39_19080 [AUV14057.1]
  C2U39_15455 [AUV13423.1]
  C2U39_10945 [AUV12632.1]
GT1
  C2U39_18030 [AUV13887.1]
GT2
  C2U39_21030 [AUV14918.1]
  C2U39_14425 [AUV13240.1]
  C2U39_18785 (BcsA) [AUV14009.1]
  C2U39_16395 [AUV13594.1]
  C2U39_17715 [AUV13830.1]
GT4
  C2U39_14435 [AUV13242.1]
GT4+CE4
  C2U39_21305 [AUV14440.1]
GT5
  C2U39_03065 [AUV11264.1]
GT9
  C2U39_21280 [AUV14922.1]
  C2U39_22420 [AUV14947.1]
  C2U39_21285 [AUV14923.1]
  C2U39_21025 (WaaF) [AUV14396.1]
  C2U39_21035 [AUV14397.1]
GT19
  C2U39_16520 [AUV13613.1]
GT25
  C2U39_21295 (fragment) [AUV14438.1]
GT28
  C2U39_02630 (MurG) [AUV11191.1]
GT30
  C2U39_21020 [AUV14395.1]
GT35
  C2U39_11980 [AUV12819.1]
GT51
  C2U39_08020 (PbpC) [AUV12129.1]
  C2U39_04090 (MrcB) [AUV11448.1]
  C2U39_10365 [AUV14780.1]
  C2U39_05810 [AUV11738.1]
GT56
  C2U39_14455 [AUV13245.1]
GT104
  C2U39_05645 [AUV11710.1]
GT119
  C2U39_02625 [AUV11190.1]
  C2U39_05495 [AUV11682.1]
GT121
  C2U39_21300 [AUV14439.1]
GTnc
  C2U39_14430 [AUV13241.1]
  C2U39_16405 [AUV13596.1]
  C2U39_08095 [AUV12143.1]
CE9
  C2U39_07165 [AUV11978.1]
CE11
  C2U39_02655 (LpxC) [AUV11195.1]
AA10+CBM73
  C2U39_18855 [AUV14020.1]
CBM4+GH9
  C2U39_16950 [AUV13697.1]
CBM5+GH19
  C2U39_11630 [AUV12761.1]
CBM34+GH13
  C2U39_20825 [AUV14915.1]
CBM48+GH13
  C2U39_18500 (GlgX) [AUV13969.1]
  C2U39_18505 [AUV13970.1]
CBM50
  C2U39_00525 [AUV10807.1]
  C2U39_17860 [AUV13856.1]
CBM50+CBM50
  C2U39_03765 [AUV11388.1]
CBM73+GH18+CBM5
  C2U39_04755 [AUV14699.1]
CBMnc
  C2U39_22375 [AUV14610.1]